Target: Kank3
Organism: Mus musculus (translated from human by orthology)
Evidence: text mining, prediction, high-throughput screens or automatic expansion of pathway diagrams; not curated as such by hand
Identifier: Q9Z1P7
Protein name: KN motif and ankyrin repeat domain-containing protein 3

Text-mined or predicted regulation:
1. Transcription factors without a cited paper, each regulates transcription of Kank3: Cebpa, Ctcf, Egr1, Esr1, Tfap2c [PAZAR, DoRothEA confidence D]; Ep300, Foxa1 [ENCODE-distal]; Fos [HOCOMOCO, PAZAR, DoRothEA confidence C]